Organism: Eragrostis curvula
Source: MapMan bin assignment (PLAZA 5.0)

Plastidial pyruvate kinase (8):
EJB05_04046, EJB05_17566, EJB05_57809, EJB05_05268, EJB05_05245, EJB05_23293, EJB05_15407, EJB05_15446

Plastidial pyruvate dehydrogenase complex (9):
EJB05_44443, EJB05_02543, EJB05_05434, EJB05_02658, EJB05_33528, EJB05_00309, EJB05_48953, EJB05_48939, EJB05_42976

Plastidial synthetase (2):
EJB05_38150 EJB05_21494

Decarboxylase (1):
EJB05_42920

MapMan bin: Lipid metabolism > fatty acid biosynthesis > acetyl-CoA generation
Identifier: 5.1.2
Parent bin: Lipid metabolism > fatty acid biosynthesis
Child terms with annotated genes: Lipid metabolism > fatty acid biosynthesis > acetyl-CoA generation > plastidial pyruvate kinase (8); Lipid metabolism > fatty acid biosynthesis > acetyl-CoA generation > plastidial pyruvate dehydrogenase complex (9); Lipid metabolism > fatty acid biosynthesis > acetyl-CoA generation > plastidial acetyl-CoA synthetase (2); Lipid metabolism > fatty acid biosynthesis > acetyl-CoA generation > malonyl-CoA decarboxylase (1)
